Pathway: Viral carcinogenesis - Pipistrellus kuhlii (Kuhl's pipistrelle)
KEGG pathway pkl05203
Organism: Pipistrellus kuhlii (Kuhl's pipistrelle) (Eukaryotes > Animals > Mammals > Chiroptera)
Derived from the reference map by orthology, which does not show that the pathway is active here.
Class: Human Diseases > Cancer: overview

There is a strong association between viruses and the development of human malignancies. We now know that at least six human viruses, Epstein-Barr virus (EBV), hepatitis B virus (HBV), hepatitis C virus (HCV), human papilloma virus (HPV), human T-cell lymphotropic virus (HTLV-1) and Kaposi's associated sarcoma virus (KSHV) contribute to 10-15% of the cancers worldwide. Via expression of many potent oncoproteins, these tumor viruses promote an aberrant cell-proliferation via modulating cellular cell-signaling pathways and escape from cellular defense system such as blocking apoptosis. Human tumor virus oncoproteins can also disrupt pathways that are necessary for the maintenance of the integrity of host cellular genome. Viruses that encode such activities can contribute to initiation as well as progression of human cancers.

## Interactions and regulation (reference wiring, genes placed by orthology)
MDM2 inhibits TP53.
CREBBP/EP300 inhibits TP53.
PSMC1 inhibits RB1.

## Genes
118725984: LOW QUALITY PROTEIN: pyruvate kinase PKM-like [K00873; EC 2.7.1.40]
PKM (118729440): pyruvate kinase PKM isoform X1 [K00873; EC 2.7.1.40]
PIK3CB (118715291): phosphatidylinositol 4,5-bisphosphate 3-kinase catalytic subunit beta isoform isoform X1 [K00922; EC 2.7.1.153]
PIK3CA (118722506): phosphatidylinositol 4,5-bisphosphate 3-kinase catalytic subunit alpha isoform isoform X1 [K00922; EC 2.7.1.153]
PIK3CD (118731984): phosphatidylinositol 4,5-bisphosphate 3-kinase catalytic subunit delta isoform isoform X1 [K00922; EC 2.7.1.153]
CDK1 (118719222): cyclin-dependent kinase 1 isoform X1 [K02087; EC 2.7.11.22, 2.7.11.23]
CDK4 (118730275): cyclin-dependent kinase 4 [K02089; EC 2.7.11.22]
CDK6 (118714298): cyclin-dependent kinase 6 [K02091; EC 2.7.11.22]
ATP6V0D2 (118718533): V-type proton ATPase subunit d 2 isoform X1 [K02146]
ATP6V0D1 (118720391): V-type proton ATPase subunit d 1 isoform X1 [K02146]
BAD (118707283): bcl2-associated agonist of cell death [K02158]
BAX (118712174): apoptosis regulator BAX isoform X1 [K02159]
CASP3 (118729116): caspase-3 isoform X1 [K02187; EC 3.4.22.56]
CDK2 (118728263): cyclin-dependent kinase 2 isoform X1 [K02206; EC 2.7.11.22]
CHEK1 (118725741): serine\/threonine-protein kinase Chk1 isoform X1 [K02216; EC 2.7.11.1]
POLB (118728484): DNA polymerase beta isoform X1 [K02330; EC 2.7.7.7, 4.2.99.-]
NFKB1 (118703354): nuclear factor NF-kappa-B p105 subunit isoform X1 [K02580]
PIK3R1 (118703803): phosphatidylinositol 3-kinase regulatory subunit alpha isoform X1 [K02649]
118722550: phosphatidylinositol 3-kinase regulatory subunit gamma [K02649]
PIK3R2 (118725879): phosphatidylinositol 3-kinase regulatory subunit beta isoform X1 [K02649]
HRAS (118717957): GTPase HRas [K02833]
PSMC1 (118714173): 26S proteasome regulatory subunit 4 [K03062]
TBPL1 (118705940): TATA box-binding protein-like 1 isoform X1 [K03120]
TBP (118712088): TATA-box-binding protein isoform X1 [K03120]
TBPL2 (118717683): TATA box-binding protein-like 2 [K03120]
GTF2A1 (118714473): transcription initiation factor TFIIA large subunit [K03122]
GTF2A1L (118717347): transcription initiation factor TFIIA large subunit [K03122]
118725568: transcription initiation factor TFIIA large subunit [K03122]
GTF2B (118724024): transcription initiation factor TFIIB [K03124]
GTF2E1 (118724695): transcription initiation factor TFIIE subunit alpha [K03136]
GTF2E2 (118730356): transcription initiation factor TFIIE subunit beta [K03137]
GTF2H1 (118712720): transcription initiation factor TFIIH subunit 1 [K03141]
GTF2H2 (118702655): transcription initiation factor TFIIH subunit 2 [K03142]
GTF2H3 (118710438): transcription initiation factor TFIIH subunit 3 [K03143]
GTF2H4 (118716969): transcription initiation factor TFIIH subunit 4 [K03144]
LTBR (118728687): lymphotoxin beta receptor TNFR superfamily member 3 [K03159]
TRAF1 (118716109): TNF receptor-associated factor 1 isoform X1 [K03172]
TRAF2 (118707045): TNF receptor-associated factor 2 [K03173; EC 2.3.2.27]
TRAF3 (118714100): TNF receptor-associated factor 3 isoform X1 [K03174]
CDC20 (118724083): cell division cycle protein 20 homolog isoform X1 [K03363]
SKP2 (118703716): S-phase kinase-associated protein 2 isoform X1 [K03875]
118731250: complement C3-like [K03990]
C3 (118731258): complement C3 [K03990]
118715585: C-C chemokine receptor type 3 [K04178]
CCR4 (118715443): C-C chemokine receptor type 4 [K04179]
118715587: C-C chemokine receptor type 5 [K04180]
CCR8 (118715509): C-C chemokine receptor type 8 [K04183]
PRKACB (118722881): cAMP-dependent protein kinase catalytic subunit beta isoform X1 [K04345; EC 2.7.11.11]
PRKACA (118731187): cAMP-dependent protein kinase catalytic subunit alpha isoform X1 [K04345; EC 2.7.11.11]
GRB2 (118704441): growth factor receptor-bound protein 2 isoform X1 [K04364]
MAPK3 (118704886): mitogen-activated protein kinase 3 [K04371; EC 2.7.11.24]
MAPK1 (118725266): mitogen-activated protein kinase 1 isoform X1 [K04371; EC 2.7.11.24]
ATF4 (118728295): cyclic AMP-dependent transcription factor ATF-4 [K04374]
SRF (118705421): serum response factor isoform X1 [K04378]
RAC1 (118710908): ras-related C3 botulinum toxin substrate 1 isoform X1 [K04392]
CDC42 (118722445): cell division control protein 42 homolog isoform X1 [K04393]
CASP8 (118709494): caspase-8 [K04398; EC 3.4.22.61]
MAPKAPK2 (118721314): MAP kinase-activated protein kinase 2 [K04443; EC 2.7.11.1]
JUN (118722794): transcription factor AP-1 [K04448]
ATF2 (118709956): cyclic AMP-dependent transcription factor ATF-2 isoform X1 [K04450]
TP53 (118726809): cellular tumor antigen p53 [K04451]
NFKB2 (118718901): nuclear factor NF-kappa-B p100 subunit isoform X1 [K04469]
CREBBP (118703341): CREB-binding protein isoform X1 [K04498; EC 2.3.1.48]
EP300 (118728280): histone acetyltransferase p300 isoform X1 [K04498; EC 2.3.1.48]
CCND1 (118712764): G1/S-specific cyclin-D1 isoform X1 [K04503]
118703292: transforming protein RhoA-like [K04513]
118715172: transforming protein RhoA-like isoform X1 [K04513]
RHOA (118715673): transforming protein RhoA [K04513]
RBL1 (118707856): retinoblastoma-like protein 1 isoform X1 [K04681]
CDKN2B (118716636): cyclin-dependent kinase 4 inhibitor B [K04685]
118716727: LOW QUALITY PROTEIN: tumor suppressor ARF-like [K04685]
STAT3 (118726602): signal transducer and activator of transcription 3 isoform X1 [K04692]
IRF9 (118725866): LOW QUALITY PROTEIN: interferon regulatory factor 9 [K04693]
NFKBIA (118726764): NF-kappa-B inhibitor alpha [K04734]
RELA (118706879): transcription factor p65 isoform X1 [K04735]
IL6ST (118702983): interleukin 6 signal transducer [K05060]
IRF3 (118712200): interferon regulatory factor 3 isoform X1 [K05411]
ACTN4 (118702394): alpha-actinin-4 isoform X1 [K05699]
ACTN1 (118716253): alpha-actinin-1 isoform X1 [K05699]
SRC (118707487): proto-oncogene tyrosine-protein kinase Src isoform X1 [K05704; EC 2.7.10.2]
PXN (118725402): paxillin [K05760]
SCIN (118714242): adseverin [K05768]
GSN (118716113): gelsolin isoform X1 [K05768]
LYN (118718271): tyrosine-protein kinase Lyn isoform X1 [K05854; EC 2.7.10.2]
SYK (118708680): tyrosine-protein kinase SYK isoform X1 [K05855; EC 2.7.10.2]
CREB1 (118708958): cyclic AMP-responsive element-binding protein 1 isoform X1 [K05870]
RBPJL (118707481): recombining binding protein suppressor of hairless-like protein isoform X1 [K06053]
RBPJ (118708083): recombining binding protein suppressor of hairless isoform X1 [K06053]
KAT2B (118715393): histone acetyltransferase KAT2B [K06062; EC 2.3.1.48]
KAT2A (118726600): histone acetyltransferase KAT2A isoform X1 [K06062; EC 2.3.1.48]
SNW1 (118714773): SNW domain-containing protein 1 [K06063]
HDAC2 (118705602): histone deacetylase 2 isoform X1 [K06067; EC 3.5.1.98]
HDAC1 (118723755): histone deacetylase 1 isoform X1 [K06067; EC 3.5.1.98]
RB1 (118728588): retinoblastoma-associated protein isoform X1 [K06618]
CDKN1B (118729119): cyclin-dependent kinase inhibitor 1B isoform X1 [K06624]
CDKN1A (118705573): cyclin-dependent kinase inhibitor 1 [K06625]
CCNE1 (118716047): G1/S-specific cyclin-E1 [K06626]
CCNE2 (118718119): G1/S-specific cyclin-E2 isoform X1 [K06626]
CCNA2 (118725924): cyclin-A2 isoform X1 [K06627]
CCNA1 (118728720): cyclin-A1 [K06627]
YWHAE (118702584): 14-3-3 protein epsilon [K06630]
MDM2 (118729242): E3 ubiquitin-protein ligase Mdm2 isoform X1 [K06643; EC 2.3.2.27]
MAD1L1 (118710991): mitotic spindle assembly checkpoint protein MAD1 [K06679]
118705707: HLA class I histocompatibility antigen, alpha chain G-like isoform X1 [K06751]
118715990: class I histocompatibility antigen, Gogo-B*0102 alpha chain-like isoform X1 [K06751]
118716976: class I histocompatibility antigen, Gogo-B*0103 alpha chain-like isoform X1 [K06751]
118718034: patr class I histocompatibility antigen, A-126 alpha chain-like isoform X1 [K06751]
118718036: patr class I histocompatibility antigen, B-2 alpha chain-like isoform X1 [K06751]
118726079: H-2 class I histocompatibility antigen, Q10 alpha chain-like isoform X1 [K06751]
IKBKG (118706407): NF-kappa-B essential modulator isoform X1 [K07210]
KRAS (118730853): GTPase KRas isoform X1 [K07827]
NRAS (118727253): GTPase NRas [K07828]
RASA2 (118715273): Ras GTPase-activating protein 2 [K08053]
HPN (118720817): serine protease hepsin isoform X1 [K08665; EC 3.4.21.106]
CREB5 (118727782): cyclic AMP-responsive element-binding protein 5 isoform X1 [K09047]
CREB3L1 (118712920): cyclic AMP-responsive element-binding protein 3-like protein 1 isoform X1 [K09048]
CREB3L2 (118713461): cyclic AMP-responsive element-binding protein 3-like protein 2 isoform X1 [K09048]
CREB3 (118716330): cyclic AMP-responsive element-binding protein 3 [K09048]
CREB3L4 (118721119): cyclic AMP-responsive element-binding protein 3-like protein 4 isoform X1 [K09048]
CREB3L3 (118731352): cyclic AMP-responsive element-binding protein 3-like protein 3 isoform X1 [K09048]
ATF6B (118705726): LOW QUALITY PROTEIN: cyclic AMP-dependent transcription factor ATF-6 beta [K09049]
REL (118717396): proto-oncogene c-Rel isoform X1 [K09254]
IRF7 (118717964): LOW QUALITY PROTEIN: interferon regulatory factor 7 [K09447]
DNAJA3 (118703352): dnaJ homolog subfamily A member 3, mitochondrial isoform X1 [K09504]
TRAF5 (118721522): TNF receptor-associated factor 5 isoform X1 [K09849]
PMAIP1 (118708068): phorbol-12-myristate-13-acetate-induced protein 1 [K10131]
CCND2 (118728810): G1/S-specific cyclin-D2 [K10151]
CCND3 (118705228): G1/S-specific cyclin-D3 isoform X1 [K10152]
UBE3A (118718782): ubiquitin-protein ligase E3A isoform X1 [K10587; EC 2.3.2.26]
DDB1 (118707305): DNA damage-binding protein 1 [K10610]
UBR4 (118724890): E3 ubiquitin-protein ligase UBR4 isoform X1 [K10691; EC 2.3.2.27]
JAK1 (118724308): tyrosine-protein kinase JAK1 isoform X1 [K11217; EC 2.7.10.2]
JAK3 (118725867): tyrosine-protein kinase JAK3 [K11218; EC 2.7.10.2]
118726601: signal transducer and activator of transcription 5A isoform X1 [K11223]
118726604: signal transducer and activator of transcription 5B isoform X1 [K11224]
118703806: histone H2B subacrosomal variant-like [K11252]
118704785: histone H2B type 2-E1 [K11252]
118721132: histone H2B type 2-F-like [K11252]
118727375: histone H2B type 1-A-like [K11252]
118727379: histone H2B type 1-C/E/F/G/I [K11252]
118727380: histone H2B type 1-C/E/F/G/I [K11252]
118727381: histone H2B type 1-C/E/F/G/I [K11252]
118727386: histone H2B type 1-B-like [K11252]
118721156: histone H4 [K11254]
118727395: histone H4 [K11254]
HDAC3 (118711861): histone deacetylase 3 isoform X1 [K11404; EC 3.5.1.98]
118708209: histone deacetylase 8 [K11405; EC 3.5.1.98]
HDAC4 (118709949): histone deacetylase 4 isoform X1 [K11406; EC 3.5.1.98]
HDAC5 (118726333): histone deacetylase 5 isoform X1 [K11406; EC 3.5.1.98]
HDAC6 (118731748): histone deacetylase 6 isoform X1 [K11407; EC 3.5.1.98]
HDAC7 (118729443): histone deacetylase 7 isoform X1 [K11408; EC 3.5.1.98]
HDAC9 (118714217): histone deacetylase 9 isoform X1 [K11409; EC 3.5.1.98]
HDAC11 (118723453): histone deacetylase 11 isoform X1 [K11418; EC 3.5.1.98]
118712119: ATP-dependent RNA helicase DDX3X-like isoform X1 [K11594; EC 5.6.2.7]
DDX3X (118731697): ATP-dependent RNA helicase DDX3X isoform X1 [K11594; EC 5.6.2.7]
CHD4 (118728680): chromodomain-helicase-DNA-binding protein 4 [K11643; EC 5.6.2.-]
USP7 (118702775): ubiquitin carboxyl-terminal hydrolase 7 isoform X1 [K11838; EC 3.4.19.12]
DLG1 (118724613): disks large protein 1 [K12076]
EGR2 (118719206): E3 SUMO-protein ligase EGR2 [K12496]
EGR3 (118726006): early growth response protein 3 isoform X1 [K12497]
HNRNPK (118716444): heterogeneous nuclear ribonucleoprotein K [K12886]
BAK1 (118705679): bcl-2 homologous antagonist/killer [K14021]
VDAC3 (118729422): voltage-dependent anion-selective channel protein 3 isoform X1 [K15041]
VAC14 (118720765): vacuole morphology and inheritance protein 14 [K15305]
RANBP1 (118725647): Ran-binding protein 1 [K15306]
SP100 (118709345): nuclear autoantigen Sp-100 isoform X1 [K15413]
SND1 (118712388): staphylococcal nuclease domain-containing protein 1 [K15979]
MRPS18B (118714063): small subunit ribosomal protein S18b, mitochondrial [K16174]
SCRIB (118718601): protein scribble [K16175]
EIF2AK2 (118717741): interferon-induced, double-stranded RNA-activated protein kinase [K16195; EC 2.7.11.1]
YWHAB (118707573): 14-3-3 protein beta/theta/zeta [K16197]
YWHAQ (118715937): 14-3-3 protein beta/theta/zeta [K16197]
YWHAZ (118718161): 14-3-3 protein beta/theta/zeta [K16197]
118721190: 14-3-3 protein beta/theta/zeta [K16197]
YWHAG (118702902): 14-3-3 protein gamma/eta [K16198]
118712821: 14-3-3 protein gamma/eta [K16198]
YWHAH (118725249): 14-3-3 protein gamma/eta [K16198]
RBL2 (118720487): retinoblastoma-like protein 2 [K16332]
HDAC10 (118714732): polyamine deacetylase HDAC10 isoform X1 [K18671; EC 3.5.1.98]
